Organism: Rattus norvegicus (translated from human by orthology)
Evidence: text mining, prediction, high-throughput screens or automatic expansion of pathway diagrams; not curated as such by hand

Text-mined or predicted regulation:
Dyrk1a acts on [this gene product] [Sparser; PMID 33863878]
Mapk8 acts on [this gene product] [NetworKIN; PMID 17570479]
Rps6ka3 acts on [this gene product] [NetworKIN; PMID 17570479]
E2f4 regulates transcription of [this gene product] [HTRIdb, PAZAR, DoRothEA confidence D; PMID 17531812]
Transcription factors without a cited paper, each regulates transcription of [this gene product]: A0A8I5ZMQ8 [ARACNe-GTEx, PAZAR, DoRothEA confidence D]; Egr1, Ets1, Fos, Foxa1, Tfap2c [PAZAR, DoRothEA confidence D]; Snapc4 [ReMap, DoRothEA confidence D]

Target: Cdc23
Identifier: A0A8I6ANL9